DNA replication in Pandoraea captiosa

Class: Genetic information processing. Proteins placed by automatic annotation (unreviewed entries).

Member: ribonucleoside-diphosphate reductase (EC 1.17.4.1). Genes: PCA31118_02670 (A0A5E5A246), PCA31118_02672 (A0A5E5A6E3)
  a 2'-deoxyribonucleoside 5'-diphosphate + [thioredoxin]-disulfide + H2O = a ribonucleoside 5'-diphosphate + [thioredoxin]-dithiol [RHEA:23252]
